# Biosynthesis of various plant secondary metabolites - Labrys sp. KNU-23
KEGG pathway lne00999
Organism: Labrys sp. KNU-23 (Prokaryotes > Bacteria > Alphaproteobacteria > Labrys)
Genes are placed on KEGG's reference pathway by orthology. The organism may not use every step.
Class: Metabolism > Biosynthesis of other secondary metabolites

Reactions
* L-Methionine => S-Adenosyl-L-methionine. Orthophosphate + Diphosphate + S-Adenosyl-L-methionine <=> ATP + L-Methionine + H2O (R00177, EC 2.5.1.6). Catalysed by S-adenosylmethionine synthetase: FZC33_26560.
* cis-beta-D-Glucosyl-2-hydroxycinnamate => cis-2-Hydroxycinnamate. cis-beta-D-Glucosyl-2-hydroxycinnamate + H2O <=> cis-2-Hydroxycinnamate + D-Glucose (R04998, EC 3.2.1.21). Catalysed by beta-glucosidase: FZC33_08560; beta-glucosidase: FZC33_15585.
* 3-Dehydroshikimate => 3,5-Dehydroshikimate. 3-Dehydroshikimate + NADP+ <=> 3,5-Dehydroshikimate + NADPH + H+ (R12885, EC 1.1.1.25). Catalysed by shikimate dehydrogenase: FZC33_21515.
